Organism: Candidatus Thermokryptus mobilis. Proteins placed by automatic annotation (unreviewed entries).

Sub-pathway: FAD from FMN
Step 1 of 1: FAD synthase (EC 2.7.7.2); riboflavin kinase (EC 2.7.1.26). Genes: JGI1_01190 (A0A0S4N305)
  FMN + ATP + H(+) = FAD + diphosphate [RHEA:17237]
  riboflavin + ATP = FMN + ADP + H(+) [RHEA:14357]

Pathway: FAD biosynthesis (cofactor biosynthesis) in Candidatus Thermokryptus mobilis.
